L-leucine biosynthesis in Oceanibaculum indicum P24

Class: Amino-acid biosynthesis. Proteins placed by automatic annotation (unreviewed entries).

Sub-pathway: L-leucine from 3-methyl-2-oxobutanoate
Step 1 of 4: 2-isopropylmalate synthase (EC 2.3.3.13). Genes: leuA (P24_12492, K2JF96), leuA (P24_07729, K2JPN9)
  3-methyl-2-oxobutanoate + acetyl-CoA + H2O = (2S)-2-isopropylmalate + CoA + H(+) [RHEA:21524]
Step 2 of 4: 3-isopropylmalate dehydratase (EC 4.2.1.33). Genes: leuD (P24_06591, K2K1W2), leuC (P24_06596, K2KHS6)
  (2R,3S)-3-isopropylmalate = (2S)-2-isopropylmalate [RHEA:32287]
Step 3 of 4: 3-isopropylmalate dehydrogenase (EC 1.1.1.85). Genes: leuB (P24_06586, K2JNI7)
  (2R,3S)-3-isopropylmalate + NAD(+) = 4-methyl-2-oxopentanoate + CO2 + NADH [RHEA:32271]
Step 4 of 4: branched-chain-amino-acid transaminase (EC 2.6.1.42). Genes: ilvE (P24_17027, K2J181)
  L-valine + 2-oxoglutarate = 3-methyl-2-oxobutanoate + L-glutamate [RHEA:24813]
  L-isoleucine + 2-oxoglutarate = (S)-3-methyl-2-oxopentanoate + L-glutamate [RHEA:24801]
  L-leucine + 2-oxoglutarate = 4-methyl-2-oxopentanoate + L-glutamate [RHEA:18321]
